Organism: Seongchinamella unica. Proteins placed by automatic annotation (unreviewed entries).

Sub-pathway: N(2)-acetyl-L-ornithine from L-glutamate
Step 1 of 4: amino-acid N-acetyltransferase (EC 2.3.1.1). Genes: argA (E2F43_06275, A0A4R5LWH3)
  L-glutamate + acetyl-CoA = N-acetyl-L-glutamate + CoA + H(+) [RHEA:24292]
Step 1 of 4: amino-acid N-acetyltransferase (EC 2.3.1.1); glutamate N-acetyltransferase (EC 2.3.1.35). Genes: argJ (E2F43_02190, A0A4R5LUN7)
  L-glutamate + acetyl-CoA = N-acetyl-L-glutamate + CoA + H(+) [RHEA:24292]
  N(2)-acetyl-L-ornithine + L-glutamate = N-acetyl-L-glutamate + L-ornithine [RHEA:15349]
Step 2 of 4: acetylglutamate kinase (EC 2.7.2.8). Genes: argB (E2F43_05610, A0A4R5LW91)
  N-acetyl-L-glutamate + ATP = N-acetyl-L-glutamyl 5-phosphate + ADP [RHEA:14629]
Step 3 of 4: N-acetyl-gamma-glutamyl-phosphate reductase (EC 1.2.1.38). Genes: argC (E2F43_17765, A0A4V2ZWU8)
  N-acetyl-L-glutamate 5-semialdehyde + phosphate + NADP(+) = N-acetyl-L-glutamyl 5-phosphate + NADPH + H(+) [RHEA:21588]
Step 4 of 4: acetylornithine transaminase (EC 2.6.1.11). Genes: argD (E2F43_13080, A0A4R5LPZ4)
  N(2)-acetyl-L-ornithine + 2-oxoglutarate = N-acetyl-L-glutamate 5-semialdehyde + L-glutamate [RHEA:18049]

Sub-pathway: carbamoyl phosphate from bicarbonate
Step 1 of 1: carbamoyl-phosphate synthase (glutamine-hydrolyzing) (EC 6.3.5.5). Genes: carA (E2F43_13895, A0A4R5LQ82)
  hydrogencarbonate + L-glutamine + 2 ATP + H2O = carbamoyl phosphate + L-glutamate + 2 ADP + phosphate + 2 H(+) [RHEA:18633]
  L-glutamine + H2O = L-glutamate + NH4(+) [RHEA:15889]
Step 1 of 1: carbamoyl-phosphate synthase (glutamine-hydrolyzing) (EC 6.3.5.5); carbamoyl-phosphate synthase (ammonia) (EC 6.3.4.16). Genes: carB (E2F43_13890, A0A4R5LQ69)
  hydrogencarbonate + L-glutamine + 2 ATP + H2O = carbamoyl phosphate + L-glutamate + 2 ADP + phosphate + 2 H(+) [RHEA:18633]
  hydrogencarbonate + NH4(+) + 2 ATP = carbamoyl phosphate + 2 ADP + phosphate + 2 H(+) [RHEA:18029]

Sub-pathway: L-arginine from L-ornithine and carbamoyl phosphate
Step 2 of 3: argininosuccinate synthase (EC 6.3.4.5). Genes: argG (E2F43_13645, A0A4R5LQ12)
  L-citrulline + L-aspartate + ATP = 2-(N(omega)-L-arginino)succinate + AMP + diphosphate + H(+) [RHEA:10932]
Step 3 of 3: argininosuccinate lyase (EC 4.3.2.1). Genes: argH (E2F43_03380, A0A4R5LV30)
  2-(N(omega)-L-arginino)succinate = fumarate + L-arginine [RHEA:24020]

Pathway: L-arginine biosynthesis (amino-acid biosynthesis) in Seongchinamella unica.
